Base excision repair - Roseburia rectibacter
KEGG pathway rrk03410
Organism: Roseburia rectibacter (Prokaryotes > Bacteria > Clostridia > Roseburia)
The steps and any description are KEGG's general ones. This genome's genes are matched to them by orthology.
Class: Genetic Information Processing > Replication and repair

## Genes
* H8S51_009985: endonuclease III [K10773; EC 3.2.2.-, 4.2.99.18]
* H8S51_005945: uracil-DNA glycosylase [K03648; EC 3.2.2.27]
* H8S51_014570: A/G-specific adenine glycosylase [K03575; EC 3.2.2.31]
* H8S51_011475: exodeoxyribonuclease III [K01142; EC 3.1.11.2]
* H8S51_012680: deoxyribonuclease IV [K01151; EC 3.1.21.2]
* polA (H8S51_006065): DNA polymerase I [K02335; EC 2.7.7.7]
* recJ (H8S51_014035): single-stranded-DNA-specific exonuclease RecJ [K07462; EC 3.1.-.-]
* ligA (H8S51_011300): NAD-dependent DNA ligase LigA [K01972; EC 6.5.1.2]
